Organism: Pseudidiomarina andamanensis W-5T, genome GCF_009734345.1 (Gammaproteobacteria); 41 of 67 orthologous groups of one pathway present.

- DusA, tRNA-dihydrouridine synthase (COG0042; EC 1.3.1.91): D3795_RS05145 (WP_156266816.1, 340 aa), D3795_RS06955 (WP_156267371.1, 321 aa)
- MiaA, tRNA A37 N6-isopentenylltransferase MiaA (COG0324; EC 2.5.1.75): D3795_RS10120 (WP_156268448.1, 318 aa)
- MiaB, tRNA A37 methylthiotransferase MiaB (COG0621; EC 2.8.4.3): D3795_RS01225 (WP_156265799.1, 480 aa), D3795_RS04850 (WP_156266740.1, 451 aa)
- MiaE, tRNA isopentenyl-2-thiomethyl-A37 hydroxylase MiaE (COG4445): D3795_RS00685 (WP_156265706.1, 249 aa)
- TsaB, tRNA A37 threonylcarbamoyladenosine modification protein TsaB (COG1214): D3795_RS01605 (WP_310942370.1, 234 aa)
- TsaC, tRNA A37 threonylcarbamoyladenosine synthetase subunit TsaC/SUA5/YrdC (COG0009; EC 2.7.7.87): D3795_RS05055 (WP_156266802.1, 208 aa), D3795_RS09155 (WP_156268126.1, 188 aa)
- TsaD, tRNA A37 threonylcarbamoyltransferase TsaD (COG0533; EC 2.3.1.234): D3795_RS05350 (WP_156266882.1, 340 aa)
- TsaE, tRNA A37 threonylcarbamoyladenosine biosynthesis protein TsaE (COG0802): D3795_RS10105 (WP_156268442.1, 159 aa)
- TcdA, tRNA A37 threonylcarbamoyladenosine dehydratase (COG1179): D3795_RS11080 (WP_156268745.1, 252 aa)
- TrmB, tRNA G46 N7-methylase TrmB (COG0220; EC 2.1.1.33): D3795_RS05400 (WP_310942411.1, 239 aa), D3795_RS06785 (WP_310942444.1, 234 aa)
- TrmD, tRNA G37 N-methylase TrmD (COG0336; EC 2.1.1.228): D3795_RS04940 (WP_156266768.1, 258 aa)
- MnmA, tRNA U34 2-thiouridine synthase MnmA/TrmU, contains the PP-loop ATPase domain (COG0482; EC 2.8.1.13): D3795_RS02835 (WP_156266076.1, 376 aa)
- MnmC, tRNA U34 5-methylaminomethyl-2-thiouridine-forming methyltransferase MnmC (COG4121; EC 2.1.1.61): D3795_RS00760 (WP_173020965.1, 628 aa)
- MnmE, tRNA U34 5-carboxymethylaminomethyl modifying GTPase MnmE/TrmE (COG0486): D3795_RS09020 (WP_156268076.1, 457 aa)
- MnmG, tRNA U34 5-carboxymethylaminomethyl modifying enzyme MnmG/GidA (COG0445): D3795_RS08705 (WP_156267964.1, 633 aa)
- PcnB, tRNA nucleotidyltransferase/poly(A) polymerase (COG0617; EC 2.7.7.72): D3795_RS05325 (WP_156266872.1, 368 aa), D3795_RS06760 (WP_156267313.1, 466 aa)
- QueA, S-adenosylmethionine:tRNA-ribosyltransferase-isomerase (queuine synthetase) (COG0809; EC 2.4.99.17): D3795_RS06545 (WP_156267241.1, 348 aa)
- QueC, 7-cyano-7-deazaguanine synthase (queuosine biosynthesis) (COG0603; EC 6.3.4.20): D3795_RS05710 (WP_156266985.1, 218 aa)
- QueE, 7-carboxy-7-deazaguanine synthase NrdG/QueE (COG0602; EC:4.3.99.3): D3795_RS05705 (WP_156266983.1, 230 aa)
- QueFC, NADPH-dependent 7-cyano-7-deazaguanine reductase QueF, C-terminal domain (COG0780; EC 1.7.1.13): D3795_RS02180 (WP_156265955.1, 276 aa)
- QueG, Epoxyqueuosine reductase QueG (queuosine biosynthesis) (COG1600; EC 1.17.99.6): D3795_RS10095 (WP_156268438.1, 371 aa)
- SpoU, tRNA G18 (ribose-2'-O)-methylase SpoU (COG0566; EC 2.1.1.34): D3795_RS05205 (WP_156266828.1, 248 aa), D3795_RS07410 (WP_156267534.1, 228 aa)
- TadA, tRNA(Arg) A34 adenosine deaminase TadA (COG0590; EC 3.5.4.33): D3795_RS01760 (WP_156265885.1, 145 aa), D3795_RS06185 (WP_216648941.1, 149 aa)
- RluF, tRNA(Tyr)-35 pseudouridylate synthase RluF (COG1187): D3795_RS02840 (WP_310942382.1, 205 aa), D3795_RS03850 (WP_156266405.1, 317 aa), D3795_RS05040 (WP_156266798.1, 348 aa)
- Tgt, Queuine/archaeosine tRNA-ribosyltransferase (COG0343; EC 2.4.2.29): D3795_RS06540 (WP_156267239.1, 371 aa)
- TilS, tRNA(Ile)-lysidine synthase TilS/MesJ or tRNA-C32 2-thiocytidine synthase TtcA (COG0037; EC 6.3.4.19;EC 2.8.1.-): D3795_RS04715 (WP_156266692.1, 347 aa)
- TmcA, tRNA(Met) C34 N-acetyltransferase TmcA (COG1444; EC 2.3.1.193): D3795_RS05470 (WP_173020994.1, 619 aa)
- Trm4, tRNA-C34 or C48 C5-methylase Trm4/Trm9 (COG0144; EC:2.1.1.229;EC 2.1.1.-): D3795_RS09120 (WP_156268112.1, 435 aa)
- Trm7, tRNA-C32/G34 (ribose-2'-O)-methylase Trm7 (COG0293; EC 2.1.1.205): D3795_RS01035 (WP_156265766.1, 208 aa)
- TrmA, tRNA/tmRNA/rRNA uracil-C5-methylase, TrmA/RlmC/RlmD family (COG2265; EC 2.1.1.35;EC 2.1.1.189;EC 2.1.1.190): D3795_RS02445 (WP_156266004.1, 435 aa), D3795_RS06885 (WP_156267349.1, 366 aa)
- TrmJ, tRNA-C32,U32 (ribose-2'-O)-methylase TrmJ or a related methyltransferase (COG0565; EC 2.1.1.200): D3795_RS11140 (WP_156268765.1, 238 aa)
- Dcm, tRNA-C38 C5-methylase DNMT2/TRDMT1 (COG0270; EC 2.1.1.204): D3795_RS04535 (WP_156266627.1, 464 aa)
- CmoM, tRNA-U34 5-carboxymethoxyuridine methylase CmoM (COG2227; EC:2.1.1.-): D3795_RS03495 (WP_156266284.1, 236 aa), D3795_RS03575 (WP_156266312.1, 257 aa), D3795_RS07505 (WP_156267568.1, 226 aa)
- TapT, tRNA-U47 aminocarboxypropyltransferase TapT (COG1187; EC:2.5.1.25): D3795_RS02840 (WP_310942382.1, 205 aa), D3795_RS03850 (WP_156266405.1, 317 aa), D3795_RS05040 (WP_156266798.1, 348 aa)
- TrmL, tRNA(Leu) C34 or U34 (ribose-2'-O)-methylase TrmL, contains SPOUT domain (COG0219; EC 2.1.1.207): D3795_RS07790 (WP_156267650.1, 154 aa)
- TrmN6, tRNA1(Val) A37 N6-methylase TrmN6 (COG4123; EC 2.1.1.223): D3795_RS06285 (WP_126760281.1, 237 aa)
- TrmO, tRNA (Thr-GGU) A37 N6-methylase (COG1720; EC 2.1.1.-): D3795_RS02050 (WP_156265930.1, 236 aa)
- Trm14, tRNA-G6 N2-methylase Trm14 (COG0116; EC 2.1.1.256): D3795_RS02975 (WP_156266106.1, 716 aa)
- TruA, tRNA-U38,U39,U40 pseudouridine synthase TruA (COG0101; EC 5.4.99.12): D3795_RS00785 (WP_156265725.1, 265 aa)
- TruB, tRNA-U55 pseudouridine synthase TruB (COG0130; EC 5.4.99.25): D3795_RS01095 (WP_156265776.1, 313 aa)
- TruD, tRNA(Glu) U13 pseudouridine synthase TruD (COG0585; EC 5.4.99.27): D3795_RS02495 (WP_156266014.1, 365 aa)
Not found in this genome: Bud32 (COG3642), Pcc1 (COG2892), Trm11 (COG1041), QueD (COG0720), CCA1 (COG1746), Cgi121 (COG1617), Gcd14 (COG2519), Pus10 (COG1258), SEN2 (COG1676), SelU (COG2603), Tan1 (COG1818), Thg1 (COG4021), TiaS (COG1571), TmcAL (COG1323), Trl1 (COG5324), Trm5 (COG2520), TrmFO (COG1206), CmoB (COG0500), TrmK (COG2384), TrmR (COG4122), TrmY (COG1901), Trm1 (COG1867), Trm10 (COG2419), Tyw1 (COG0731), Tyw3 (COG1590),  (COG2117)

Pathway or system: tRNA modification.
